Polar auxin transport

Organism: Actinidia chinensis
Source: Plant Reactome R-ACH-8858053; GO: auxin polar transport (GO:0009926)

Inferred computationally, by protein orthology, from the curated rice pathway; names of forms and residue numbers follow that pathway's proteins.

Parent pathway: Auxin transport; Root gravitropism

Steps (the source gives no order; links and order are inferred where one step's product is used by another):

Step 1. Auxin efflux transport (plasma membrane)
Equation: IAA(-) [cytosol] -> IAA(-) [periplasmic space]
Catalyst: (PIN) Auxin efflux transporter [plasma membrane], auxin efflux transmembrane transporter activity
Where:
  IAA(-) = indole-3-acetate
  (PIN) Auxin efflux transporter = any of Homologues of OS11G0122800, Homologues of PIN1d, CEY00_Acc20130, CEY00_Acc27540, Homologues of PIN8
  Homologues of OS11G0122800 = any of CEY00_Acc27540, CEY00_Acc24676
  Homologues of PIN1d = any of CEY00_Acc33657, CEY00_Acc23089
  Homologues of PIN8 = any of CEY00_Acc30700, CEY00_Acc05730
Next: step 2

Step 2. Auxin influx transport (plasma membrane)
Equation: IAA(-) [periplasmic space] -> IAA(-) [cytosol]
Catalyst: Homologues of YSL15 [plasma membrane], iron-nicotianamine transmembrane transporter activity
Where:
  Homologues of YSL15 = any of CEY00_Acc15525, CEY00_Acc15527, CEY00_Acc20337, CEY00_Acc03266
Next: step 1

Members (11): CEY00_Acc03266, CEY00_Acc05730, CEY00_Acc15525, CEY00_Acc15527, CEY00_Acc20130, CEY00_Acc20337, CEY00_Acc23089, CEY00_Acc24676, CEY00_Acc27540, CEY00_Acc30700, CEY00_Acc33657